GMP biosynthesis in Psychrobacillus glaciei

Class: Purine metabolism. Proteins placed by automatic annotation (unreviewed entries).

Sub-pathway: GMP from XMP (L-Gln route)
Step 1 of 1: GMP synthase (glutamine-hydrolyzing) (EC 6.3.5.2). Genes: guaA (PB01_16630, A0A5J6SRW4)
  XMP + L-glutamine + ATP + H2O = GMP + L-glutamate + AMP + diphosphate + 2 H(+) [RHEA:11680]
